Organism: Microbacterium thalassium. Proteins placed by automatic annotation (unreviewed entries).

Sub-pathway: L-histidine from 5-phospho-alpha-D-ribose 1-diphosphate
Step 1 of 9: ATP phosphoribosyltransferase (EC 2.4.2.17). Genes: hisG (HD594_002176, A0A7X0KV66)
  1-(5-phospho-beta-D-ribosyl)-ATP + diphosphate = 5-phospho-alpha-D-ribose 1-diphosphate + ATP [RHEA:18473]
Step 2 of 9: phosphoribosyl-ATP diphosphatase (EC 3.6.1.31). Genes: hisE (HD594_002177, A0A7X0KV96)
  1-(5-phospho-beta-D-ribosyl)-ATP + H2O = 1-(5-phospho-beta-D-ribosyl)-5'-AMP + diphosphate + H(+) [RHEA:22828]
Step 3 of 9: phosphoribosyl-AMP cyclohydrolase (EC 3.5.4.19); phosphoribosyl-ATP diphosphatase (EC 3.6.1.31). Genes: hisI (HD594_002174, A0A7X0KV48)
  1-(5-phospho-beta-D-ribosyl)-5'-AMP + H2O = 1-(5-phospho-beta-D-ribosyl)-5-[(5-phospho-beta-D-ribosylamino)methylideneamino]imidazole-4-carboxamide [RHEA:20049]
  1-(5-phospho-beta-D-ribosyl)-ATP + H2O = 1-(5-phospho-beta-D-ribosyl)-5'-AMP + diphosphate + H(+) [RHEA:22828]
Step 4 of 9: 1-(5-phosphoribosyl)-5-[(5-phosphoribosylamino)methylideneamino]imidazole-4-carboxamide isomerase (EC 5.3.1.16). Genes: hisA (HD594_001853, A0A7X0FQW6)
  1-(5-phospho-beta-D-ribosyl)-5-[(5-phospho-beta-D-ribosylamino)methylideneamino]imidazole-4-carboxamide = 5-[(5-phospho-1-deoxy-D-ribulos-1-ylimino)methylamino]-1-(5-phospho-beta-D-ribosyl)imidazole-4-carboxamide [RHEA:15469]
Step 5 of 9: imidazole glycerol-phosphate synthase (EC 4.3.2.10). Genes: hisF (HD594_002175, A0A7X0KV47)
  5-[(5-phospho-1-deoxy-D-ribulos-1-ylimino)methylamino]-1-(5-phospho-beta-D-ribosyl)imidazole-4-carboxamide + L-glutamine = D-erythro-1-(imidazol-4-yl)glycerol 3-phosphate + 5-amino-1-(5-phospho-beta-D-ribosyl)imidazole-4-carboxamide + L-glutamate + H(+) [RHEA:24793]
Step 5 of 9: imidazole glycerol-phosphate synthase (EC 4.3.2.10); glutaminase (EC 3.5.1.2). Genes: hisH (HD594_001852, A0A7X0FPZ0)
  5-[(5-phospho-1-deoxy-D-ribulos-1-ylimino)methylamino]-1-(5-phospho-beta-D-ribosyl)imidazole-4-carboxamide + L-glutamine = D-erythro-1-(imidazol-4-yl)glycerol 3-phosphate + 5-amino-1-(5-phospho-beta-D-ribosyl)imidazole-4-carboxamide + L-glutamate + H(+) [RHEA:24793]
  L-glutamine + H2O = L-glutamate + NH4(+) [RHEA:15889]
Step 6 of 9: imidazoleglycerol-phosphate dehydratase (EC 4.2.1.19). Genes: hisB (HD594_001851, A0A7X0FQ00)
  D-erythro-1-(imidazol-4-yl)glycerol 3-phosphate = 3-(imidazol-4-yl)-2-oxopropyl phosphate + H2O [RHEA:11040]
Step 7 of 9: histidinol-phosphate transaminase (EC 2.6.1.9). Genes: hisC (HD594_001850, A0A7X0FR01)
  L-histidinol phosphate + 2-oxoglutarate = 3-(imidazol-4-yl)-2-oxopropyl phosphate + L-glutamate [RHEA:23744]
Step 9 of 9: histidinol dehydrogenase (EC 1.1.1.23). Genes: hisD (HD594_002005, A0A7X0FQ78)
  L-histidinol + 2 NAD(+) + H2O = L-histidine + 2 NADH + 3 H(+) [RHEA:20641]

Pathway: L-histidine biosynthesis (amino-acid biosynthesis) in Microbacterium thalassium.
